N-acetylmuramate degradation in Janthinobacterium violaceinigrum

Class: Amino-sugar metabolism. Proteins placed by automatic annotation (unreviewed entries).

Member: N-acetylmuramic acid 6-phosphate etherase (EC 4.2.1.126). Genes: murQ (GCN75_25245, A0A6I1HV89)
  N-acetyl-D-muramate 6-phosphate + H2O = N-acetyl-D-glucosamine 6-phosphate + (R)-lactate [RHEA:26410]
